Pentose phosphate pathway - Martelella lutilitoris
KEGG pathway mlut00030
Organism: Martelella lutilitoris (Prokaryotes > Bacteria > Alphaproteobacteria > Martelella)
Genes are placed on KEGG's reference pathway by orthology. The organism may not use every step.
Class: Metabolism > Carbohydrate metabolism

The pentose phosphate pathway is a process of glucose turnover that produces NADPH as reducing equivalents and pentoses as essential parts of nucleotides. There are two different phases in the pathway. One is irreversible oxidative phase in which glucose-6P is converted to ribulose-5P by oxidative decarboxylation, and NADPH is generated. The other is reversible non-oxidative phase in which phosphorylated sugars are interconverted to generate xylulose-5P, ribulose-5P, and ribose-5P. Phosphoribosyl pyrophosphate (PRPP) formed from ribose-5P is an activated compound used in the biosynthesis of histidine and purine/pyrimidine nucleotides. This pathway map also shows the Entner-Doudoroff pathway where 6-P-gluconate is dehydrated and then cleaved into pyruvate and glyceraldehyde-3P.

## Pentose phosphate pathway (Pentose phosphate cycle) (module M00004, complete in this genome)
Step 1: beta-D-Glucose 6-phosphate => D-Glucono-1,5-lactone 6-phosphate. beta-D-Glucose 6-phosphate + NADP+ <=> D-Glucono-1,5-lactone 6-phosphate + NADPH + H+ (R02736, EC 1.1.1.363, 1.1.1.49). Catalysed by glucose-6-phosphate 1-dehydrogenase: zwf (JET14_08130), zwf (JET14_16670). Alternatively: beta-D-Glucose 6-phosphate + NAD+ <=> D-Glucono-1,5-lactone 6-phosphate + NADH + H+ (R10907, EC 1.1.1.363). Catalysed by glucose-6-phosphate 1-dehydrogenase: zwf.
Step 2: D-Glucono-1,5-lactone 6-phosphate => 6-Phospho-D-gluconate. D-Glucono-1,5-lactone 6-phosphate + H2O <=> 6-Phospho-D-gluconate (R02035, EC 3.1.1.31). Catalysed by 6-phosphogluconolactonase: pgl (JET14_16675).
Step 3: 6-Phospho-D-gluconate => D-Ribulose 5-phosphate. 6-Phospho-D-gluconate + NADP+ <=> D-Ribulose 5-phosphate + CO2 + NADPH + H+ (R01528, EC 1.1.1.44). Catalysed by 6-phosphogluconate dehydrogenase: gndA (JET14_07300), gnd (JET14_08125). Alternatively: 6-Phospho-D-gluconate + NAD+ <=> D-Ribulose 5-phosphate + CO2 + NADH + H+ (R10221, EC 1.1.1.343). Catalysed by 6-phosphogluconate dehydrogenase: gndA, gnd.
Step 4: D-Ribulose 5-phosphate <=> D-Xylulose 5-phosphate (R01529, EC 5.1.3.1). Catalysed by ribulose-phosphate 3-epimerase: JET14_12435.
Step 5: From the product of step 3: D-Ribulose 5-phosphate <=> D-Ribose 5-phosphate. D-Ribose 5-phosphate <=> D-Ribulose 5-phosphate (R01056, EC 5.3.1.6). Catalysed by ribose 5-phosphate isomerase A: rpiA (JET14_11730).
Step 6: D-Ribose 5-phosphate + D-Xylulose 5-phosphate <=> Sedoheptulose 7-phosphate + D-Glyceraldehyde 3-phosphate. Sedoheptulose 7-phosphate + D-Glyceraldehyde 3-phosphate <=> D-Ribose 5-phosphate + D-Xylulose 5-phosphate (R01641, EC 2.2.1.1). Catalysed by transketolase: tkt (JET14_08015), tkt (JET14_16305), JET14_17600, JET14_17605.
Step 7: Sedoheptulose 7-phosphate + D-Glyceraldehyde 3-phosphate <=> D-Erythrose 4-phosphate + D-Fructose 6-phosphate (R08575, EC 2.2.1.2). Catalysed by transaldolase: tal (JET14_01125).
Step 8: D-Erythrose 4-phosphate + D-Xylulose 5-phosphate <=> D-Fructose 6-phosphate + D-Glyceraldehyde 3-phosphate. D-Fructose 6-phosphate + D-Glyceraldehyde 3-phosphate <=> D-Erythrose 4-phosphate + D-Xylulose 5-phosphate (R01067, EC 2.2.1.1). Catalysed by transketolase: tkt, JET14_17600, JET14_17605.
Step 9: D-Fructose 6-phosphate <=> alpha-D-Glucose 6-phosphate. alpha-D-Glucose 6-phosphate <=> D-Fructose 6-phosphate (R13199, EC 5.3.1.9). Catalysed by glucose-6-phosphate isomerase: pgi (JET14_01105).
Step 10: alpha-D-Glucose 6-phosphate <=> beta-D-Glucose 6-phosphate (R02739, EC 5.3.1.9). Catalysed by glucose-6-phosphate isomerase: pgi.

## Entner-Doudoroff pathway, glucose-6P => glyceraldehyde-3P + pyruvate (module M00008, complete in this genome)
Step 1: beta-D-Glucose 6-phosphate => D-Glucono-1,5-lactone 6-phosphate. Reaction R02736 (zwf), as in step 1 of module M00004.
Step 2: D-Glucono-1,5-lactone 6-phosphate => 6-Phospho-D-gluconate. Reaction R02035 (pgl), as in step 2 of module M00004.
Step 3: 6-Phospho-D-gluconate => 2-Dehydro-3-deoxy-6-phospho-D-gluconate. 6-Phospho-D-gluconate <=> 2-Dehydro-3-deoxy-6-phospho-D-gluconate + H2O (R02036, EC 4.2.1.12). Catalysed by phosphogluconate dehydratase: edd (JET14_16680).
Step 4: 2-Dehydro-3-deoxy-6-phospho-D-gluconate <=> D-Glyceraldehyde 3-phosphate + Pyruvate (R05605, EC 4.1.2.14). Catalysed by 2-dehydro-3-deoxyphosphogluconate aldolase / (4S)-4-hydroxy-2-oxoglutarate aldolase: JET14_01015.

## Further reactions
  D-Fructose 1,6-bisphosphate <=> D-Glyceraldehyde 3-phosphate. D-Fructose 1,6-bisphosphate <=> Glycerone phosphate + D-Glyceraldehyde 3-phosphate (R01068, EC 4.1.2.13). Catalysed by fructose-bisphosphate aldolase, class II: JET14_05380.
  D-Ribose 5-phosphate <=> 5-Phospho-alpha-D-ribose 1-diphosphate. ATP + D-Ribose 5-phosphate <=> AMP + 5-Phospho-alpha-D-ribose 1-diphosphate (R01049, EC 2.7.6.1). Catalysed by ribose-phosphate pyrophosphokinase: JET14_03890, JET14_21375.
  2-Dehydro-3-deoxy-D-gluconate => 2-Dehydro-3-deoxy-6-phospho-D-gluconate. ATP + 2-Dehydro-3-deoxy-D-gluconate <=> ADP + 2-Dehydro-3-deoxy-6-phospho-D-gluconate (R01541, EC 2.7.1.45). Catalysed by 2-dehydro-3-deoxygluconokinase: JET14_18525.
  D-Xylulose 5-phosphate => D-Glyceraldehyde 3-phosphate. D-Xylulose 5-phosphate + Orthophosphate <=> Acetyl phosphate + D-Glyceraldehyde 3-phosphate + H2O (R01621, EC 4.1.2.9). Catalysed by xylulose-5-phosphate/fructose-6-phosphate phosphoketolase: JET14_07950.
  D-Fructose 6-phosphate <=> D-Fructose 1,6-bisphosphate. Diphosphate + D-Fructose 6-phosphate <=> Orthophosphate + D-Fructose 1,6-bisphosphate (R00764, EC 2.7.1.90). Catalysed by diphosphate-dependent phosphofructokinase: JET14_06995.
  alpha-D-Glucose 6-phosphate <=> beta-D-Fructose 6-phosphate (R02740, EC 5.3.1.9). Catalysed by glucose-6-phosphate isomerase: pgi.
  D-Gluconic acid => 6-Phospho-D-gluconate. ATP + D-Gluconic acid <=> ADP + 6-Phospho-D-gluconate (R01737, EC 2.7.1.12). Catalysed by gluconokinase: JET14_00680.
  D-Gluconic acid => 2-Keto-D-gluconic acid. D-Gluconic acid + FAD <=> 2-Keto-D-gluconic acid + FADH2 (R01741, EC 1.1.99.3). Catalysed by gluconate 2-dehydrogenase alpha chain: JET14_22210; gluconate 2-dehydrogenase gamma chain: JET14_22215.
  D-Glycerate => 2-Phospho-D-glycerate. D-Glycerate + ATP <=> 2-Phospho-D-glycerate + ADP (R08572, EC 2.7.1.165). Catalysed by glycerate 2-kinase: JET14_04555.
  D-Ribose <=> D-Ribose 5-phosphate. ATP + D-Ribose <=> ADP + D-Ribose 5-phosphate (R01051, EC 2.7.1.15). Catalysed by ribokinase: JET14_05525, JET14_13735, JET14_17700.
  alpha-D-Ribose 1-phosphate <=> D-Ribose 5-phosphate (R01057, EC 5.4.2.2, 5.4.2.7). Catalysed by phosphoglucomutase: JET14_06770; phosphopentomutase: JET14_15660.
  2-Deoxy-D-ribose 1-phosphate <=> 2-Deoxy-D-ribose 5-phosphate (R02749, EC 5.4.2.7). Catalysed by phosphopentomutase: JET14_15660.
  2-Deoxy-D-ribose 5-phosphate <=> D-Glyceraldehyde 3-phosphate. 2-Deoxy-D-ribose 5-phosphate <=> D-Glyceraldehyde 3-phosphate + Acetaldehyde (R01066, EC 4.1.2.4). Catalysed by deoxyribose-phosphate aldolase: deoC (JET14_03415).
  Deoxyribose <=> 2-Deoxy-D-ribose 5-phosphate. 2-Deoxy-D-ribose 5-phosphate + ADP <=> Deoxyribose + ATP (R02750, EC 2.7.1.15). Catalysed by ribokinase: JET14_05525, JET14_13735, JET14_17700.
  D-Glucose => D-Glucono-1,5-lactone. D-Glucose + Ubiquinone <=> D-Glucono-1,5-lactone + Ubiquinol (R06620, EC 1.1.5.2). Catalysed by quinoprotein glucose dehydrogenase: JET14_04675, JET14_08665.
  D-Ribose 1,5-bisphosphate => 5-Phospho-alpha-D-ribose 1-diphosphate. D-Ribose 1,5-bisphosphate + ATP <=> 5-Phospho-alpha-D-ribose 1-diphosphate + ADP (R06836, EC 2.7.4.23). Catalysed by ribose 1,5-bisphosphokinase: phnN (JET14_01240).

## Modules complete in this genome
  Glucuronate degradation, glucuronate => pyruvate + glyceraldehyde-3P (M00061)
  Pentose phosphate pathway (Pentose phosphate cycle) (M00004)
  PRPP biosynthesis, ribose-5P => PRPP (M00005)
  Pentose phosphate pathway, oxidative phase, glucose-6P => ribulose-5P (M00006)
  Pentose phosphate pathway, non-oxidative phase, fructose-6P => ribose-5P (M00007)
  Entner-Doudoroff pathway, glucose-6P => glyceraldehyde-3P + pyruvate (M00008)
